Xylene degradation - Enterococcus innesii
KEGG pathway eie00622
Organism: Enterococcus innesii (Prokaryotes > Bacteria > Bacilli > Enterococcus)
Derived from the reference map by orthology, which does not show that the pathway is active here.
Class: Metabolism > Xenobiotics biodegradation and metabolism

[Reactions]
* 4-Methylcatechol => 2-Hydroxy-5-methyl-cis,cis-muconic semialdehyde. 4-Methylcatechol + Oxygen <=> 2-Hydroxy-5-methyl-cis,cis-muconic semialdehyde (R05295, EC 1.13.11.2). Catalysed by catechol 2,3-dioxygenase: ENLAB_22330, ENLAB_30950.
* 2-Hydroxy-5-methyl-cis,cis-muconate <=> 2-Oxo-5-methyl-cis-muconate (R05389, EC 5.3.2.6). Catalysed by 4-oxalocrotonate tautomerase: xynH (ENLAB_02930).
* 2,3-Dihydroxytoluene => 2-Hydroxy-6-keto-2,4-heptadienoate. 2,3-Dihydroxytoluene + Oxygen <=> 2-Hydroxy-6-keto-2,4-heptadienoate (R04089, EC 1.13.11.2). Catalysed by catechol 2,3-dioxygenase: ENLAB_22330, ENLAB_30950.
